Polypeptide chain elongation in Micromonospora echinaurantiaca

Class: Protein biosynthesis. Proteins placed by automatic annotation (unreviewed entries).

Other members. Genes: efp (GA0070609_3609, A0A1C5IPG5)
